Beta-ketoadipate pathway in Flavobacterium silvisoli

Class: Aromatic compound metabolism. Proteins placed by automatic annotation (unreviewed entries).

Sub-pathway: 5-oxo-4,5-dihydro-2-furylacetate from catechol
Step 1 of 3: catechol 1,2-dioxygenase (EC 1.13.11.1). Genes: catA (EZL74_03710, A0A4V2L5G8)
  catechol + O2 = cis,cis-muconate + 2 H(+) [RHEA:23852]
Step 3 of 3: muconolactone Delta-isomerase (EC 5.3.3.4). Genes: catC (EZL74_03705, A0A4Q9Z297)
  (S)-muconolactone = (4,5-dihydro-5-oxofuran-2-yl)-acetate [RHEA:12348]
